Organism: Homo sapiens
Modification: phosphorylation
Evidence: text mining, prediction, high-throughput screens or automatic expansion of pathway diagrams; not curated as such by hand; the effect may be indirect

Proteins and sites reported downstream:
ATM: Ser1981 [REACH; PMID 29048667]

Upstream protein: GTF2B
Protein name: Transcription initiation factor IIB